Organism: Vaccinium macrocarpon
Source: MapMan bin assignment (PLAZA 5.0)

Genes assigned to this bin (1):
- vmacro22292

MapMan bin: Polyamine metabolism > cadaverine biosynthesis > lysine decarboxylase
Identifier: 8.3.1
Parent bin: Polyamine metabolism > cadaverine biosynthesis
